A KEGG organism pathway
Organism: Runella rosea (Prokaryotes > Bacteria > Bacteroidota > Runella)
Derived from the reference map by orthology, which does not show that the pathway is active here.

[Reactions]
dTDP-glucose => dTDP-4-oxo-6-deoxy-D-glucose. dTDP-glucose <=> dTDP-4-oxo-6-deoxy-D-glucose + H2O (R06513, EC 4.2.1.46). Catalysed by dTDP-glucose 4,6-dehydratase: DR864_09720, rfbB (DR864_20590).
(S)-4-Hydroxymandelate => 4-Hydroxyphenylglyoxylate. (S)-4-Hydroxymandelate + Oxygen <=> 4-Hydroxyphenylglyoxylate + Hydrogen peroxide (R06633, EC 1.1.3.46). Catalysed by 4-hydroxymandelate oxidase: DR864_23485.

Name of this pathway: Biosynthesis of vancomycin group antibiotics - Runella rosea
KEGG pathway run01055
Class: Metabolism > Metabolism of terpenoids and polyketides
